L-proline biosynthesis in Thioclava dalianensis

Class: Amino-acid biosynthesis. Proteins placed by automatic annotation (unreviewed entries).

Sub-pathway: L-glutamate 5-semialdehyde from L-glutamate
Step 1 of 2: glutamate 5-kinase (EC 2.7.2.11). Genes: proB (DL1_04660, A0A074U3X8)
  L-glutamate + ATP = L-glutamyl 5-phosphate + ADP [RHEA:14877]
Step 2 of 2: glutamate-5-semialdehyde dehydrogenase (EC 1.2.1.41). Genes: proA (DL1_00100, A0A074U9V1)
  L-glutamate 5-semialdehyde + phosphate + NADP(+) = L-glutamyl 5-phosphate + NADPH + H(+) [RHEA:19541]

Sub-pathway: L-proline from L-glutamate 5-semialdehyde
Step 1 of 1: pyrroline-5-carboxylate reductase (EC 1.5.1.2). Genes: proC (DL1_18835, A0A074TMH2)
  L-proline + NAD(+) = (S)-1-pyrroline-5-carboxylate + NADH + 2 H(+) [RHEA:14105]
  L-proline + NADP(+) = (S)-1-pyrroline-5-carboxylate + NADPH + 2 H(+) [RHEA:14109]
